EMBL GEMs Acidipropionibacterium thoenii DSM 20276: genome-scale metabolic model of Acidipropionibacterium thoenii DSM 20276
Built automatically with CarveMe from the RefSeq genome (Machado et al. 2018, PMID 30192979).

The model has 1379 reactions, 1010 metabolites and 675 genes. Metabolites by compartment: cytosol 737, extracellular space 138, periplasm 135.
The model file names no subsystems; reactions are grouped by the subsystem or pathway that their identifiers have in BiGG, VMH, KEGG or MetaCyc, so a group may be only a fragment of its pathway.

Subsystems (reactions, genes):
- Exchange and demand reactions: 139, 0
- Cell Envelope Biosynthesis: 114, 36
- Cofactor and Prosthetic Group Biosynthesis: 106, 98
- Transport, Inner Membrane: 90, 48
- Alternate Carbon Metabolism: 89, 64
- Glycerophospholipid metabolism: 87, 17
- Transport: 82, 79
- Nucleotide Salvage Pathway: 82, 45
- Transport, Outer Membrane Porin: 42, 1
- Inorganic Ion Transport and Metabolism: 34, 17
- Transport, extracellular: 30, 15
- Glycolysis / Gluconeogenesis: 24, 34
- Arginine and proline metabolism: 22, 18
- Purine and Pyrimidine Biosynthesis: 21, 24
- Tyrosine, Tryptophan, and Phenylalanine Metabolism: 20, 20
- Oxidative Phosphorylation: 19, 31
- Methionine Metabolism: 17, 14
- Valine, leucine, and isoleucine metabolism: 15, 11
- Reactions with no subsystem: 14, 7
- Threonine and Lysine Metabolism: 13, 16
- Folate Metabolism: 13, 9
- Membrane Lipid Metabolism: 12, 6
- Pyruvate metabolism: 12, 13
- Cysteine Metabolism: 11, 7
- Murein Recycling: 10, 2
- Citric Acid Cycle: 10, 12
- Histidine metabolism: 10, 11
- Glycine and Serine Metabolism: 10, 14
- Pentose phosphate pathway: 10, 14
- Membrane Metabolism: 9, 1
- Central Metabolism: 8, 8
- Fatty Acid Metabolism: 7, 1
- PHAs Metabolism: 6, 1
- Transport, Outer Membrane: 6, 1
- Nitrogen metabolism: 6, 3
- Alanine and Aspartate Metabolism: 6, 8
- Redox Metabolism: 6, 7
- Carbohydrates and related molecules: 6, 3
- Sterol Biosynthesis: 6, 3
- Nucleotides and nucleic acids: 5, 1
- TCA cycle: 5, 3
- Murein Biosynthesis: 5, 3
- Amino Acid Metabolism: 4, 5
- Methylglyoxal Metabolism: 4, 5
- Polyprenyl Metabolism: 4, 1
- Galactose metabolism: 4, 2
- Glyoxylate Metabolism: 4, 5
- Butanoate metabolism: 3, 2
- Aromatic Compound degradation: 3, 1
- Fatty Acid Degradation: 3, 2
- Vitamins and Cofactor Biosynthesis: 3, 3
- Nucleotide Metabolism: 3, 3
- Glycerolipid metabolism: 3, 4
- Sulfur metabolism: 3, 1
- Starch and sucrose metabolism: 3, 3
- Pyrimidine metabolism: 3, 2
- Pyrimidine catabolism: 3, 2
- Fatty acid activation: 3, 3
- Energy Metabolism: 3, 2
- Glutamate metabolism: 3, 4
- Glycine, serine, alanine, and threonine metabolism: 3, 2
- Mannan Metabolism: 3, 1
- Anaplerotic Reactions: 3, 4
- 1 2 Propanediol Catabolism: 2, 0
- Purine metabolism: 2, 3
- Membrane bioenergetics: 2, 1
- Riboflavin metabolism: 2, 2
- Fructose and mannose metabolism: 2, 3
- Respiratory chain: 2, 3
- Glucan Metabolism: 2, 1
- Glyoxylate and dicarboxylate metabolism: 2, 2
- Sugar Metabolism: 2, 2
- Biomass and maintenance functions: 2, 4
- Amino acids and related molecules: 2, 1
- Gluconeogenesis: 2, 3
- Respiration: 2, 2
- Cofactor Metabolism: 2, 2
- Xylan Metabolism: 2, 1
- Urea cycle and metabolism of amino groups: 1, 1
- Aminosugars metabolism: 1, 1
- Carbohydrate Metabolism: 1, 1
- Pyruvate Met: 1, 1
- Nucleotides: 1, 1
- IMP Biosynthesis: 1, 2
- Ubiquinone Biosynthesis: 1, 1
- Starch metabolism: 1, 1
- beta-Alanine metabolism: 1, 0
- Alternate Carbon and Nitrogen source, Amines and Polyamines Metabolism: 1, 0
- Coenzymes and prosthetic groups: 1, 1
- Other function: 1, 1
- Fatty acid synthesis: 1, 0
- Glycine, serine and threonine metabolism: 1, 1
- One carbon pool by folate: 1, 2
- DGLU transport: 1, 0
- Glycogen Metabolism: 1, 1
- Calvin cycle/Pentose phosphate pathway: 1, 0
- Tyrosine metabolism: 1, 1
- Citrate cycle (TCA cycle): 1, 0
- Laminarine Metabolism: 1, 1
- NAD Metabolism: 1, 1
- Nicotinate and nicotinamide metabolism: 1, 1
- Nitrite metabolism: 1, 1
- Photorespiration/Glyoxylate Degredation: 1, 1
- Folate biosynthesis: 1, 0
- CoA Biosynthesis: 1, 1
- ATP-driven transport: 1, 0
- Raffinose Metabolism: 1, 1
- Alternate Carbon source: 1, 1
- Pentose and glucuronate interconversions: 1, 1
- PEP-dependent transporter: 1, 0
- Secondary transporters: 1, 0
- Glycogen and sucrose metabolism: 1, 0
- Alanine, aspartate and glutamate metabolism: 1, 0
- Oxidoreduction of electron transfer metabolites: 1, 1
- Sulfur Cysteine and methionine metabolism: 1, 0
- Lipopolysaccharide biosynthesis: 1, 1
- Cofactor and Prosthetic Group Metabolism: 1, 4
- Tryptophan metabolism: 1, 2
- Aminosugar metabolism: 1, 1
- UREA CYCLE: 1, 0

Biomass reaction Biomass reaction: 0.000215957 10-Formyltetrahydrofolate + 0.497466 L-Alanine + 0.000215957 S-Adenosyl-L-methionine + 0.286451 L-Arginine + 0.233442 L-Asparagine + 0.233442 L-Aspartate + 52.4155 ATP + 0.00504062 Calcium + 0.00504062 Chloride + 0.000557809 Coenzyme A + 9.68419e-05 Co2+ + 0.129292 CTP + 0.000686609 Cu2+ + 0.0886878 L-Cysteine + 0.0253397 DATP + 0.0261638 DCTP + 0.0261638 DGTP + 0.0253397 DTTP + 0.000215957 Flavin adenine dinucleotide oxidized + 0.00650293 Fe2+ + 0.00756142 Fe3+ + 0.254849 L-Glutamine + 0.254849 L-Glutamate + 0.59329 Glycine + 0.208303 GTP + 47.0666 H2O + 0.0917461 L-Histidine + 0.281354 L-Isoleucine + 0.189029 Potassium + 0.436303 L-Leucine + 0.332324 L-Lysine + 0.148832 L-Methionine + 0.00840103 Magnesium + 0.000215957 5,10-Methylenetetrahydrofolate + 0.000669178 Mn2+ + 9.68419e-05 Menaquinol 8 + 0.00177318 Nicotinamide adenine dinucleotide + 0.000432883 Nicotinamide adenine dinucleotide phosphate + 0.179414 L-Phenylalanine + 0.214074 L-Proline + 0.000215957 Pyridoxal 5'-phosphate + 0.000215957 Riboflavin + 0.208977 L-Serine + 0.004201 Sulfate + 0.000215957 5,6,7,8-Tetrahydrofolate + 0.000215957 Thiamine diphosphate + 0.245675 L-Threonine + 0.0550478 L-Tryptophan + 0.133541 L-Tyrosine + 0.0968419 Undecaprenyl-diphospho-N-acetylmuramoyl-(N-acetylglucosamine)-L-ala-D-glu-meso-2,6-diaminopimeloyl-D-ala-D-ala + 0.139553 UTP + 0.409798 L-Valine + 0.000330231 Zinc => 52.2462 ADP + 52.2462 H+ + 52.242 Phosphate + 0.749462 Diphosphate